MapMan bin: Nucleotide metabolism > pyrimidines > catabolism
Species: Glycine max
Database: MapMan bin assignment (MapMan store resource 533)
Identifier: 6.2.4
Parent bin: Nucleotide metabolism > pyrimidines
Child terms with annotated genes: Nucleotide metabolism > pyrimidines > catabolism > pyrimidine monophosphate hydrolase (3); Nucleotide metabolism > pyrimidines > catabolism > cytidine deaminase (CDA) (4); Nucleotide metabolism > pyrimidines > catabolism > dihydropyrimidine dehydrogenase (PYD1) (2); Nucleotide metabolism > pyrimidines > catabolism > dihydopyrimidine aminohydrolase (PYD2) (4); Nucleotide metabolism > pyrimidines > catabolism > beta-ureidopropionase (PYD3) (1); Nucleotide metabolism > pyrimidines > catabolism > alanine aminotransferase (PYD4) (6); Nucleotide metabolism > pyrimidines > catabolism > pseudouridine catabolic pathway (2)

Nucleotide metabolism > pyrimidines > catabolism > pyrimidine monophosphate hydrolase (3):
- glyma.10g095800
- LOC100815584 (7-methylguanosine phosphate-specific 5'-nucleotidase A)
- glyma.10g195000

Nucleotide metabolism > pyrimidines > catabolism > cytidine deaminase (CDA) (4):
LOC100795350, glyma.04g154700, LOC100780880, LOC100787103

Nucleotide metabolism > pyrimidines > catabolism > dihydropyrimidine dehydrogenase (PYD1) (2):
- LOC100804632 (NAD-dependent dihydropyrimidine dehydrogenase subunit PreA-like)
- LOC100818990 (dihydropyrimidine dehydrogenase (NADP(+)), chloroplastic)

Nucleotide metabolism > pyrimidines > catabolism > dihydopyrimidine aminohydrolase (PYD2) (4):
glyma.08g177500 LOC100781590 LOC100797867 LOC100802353

Nucleotide metabolism > pyrimidines > catabolism > beta-ureidopropionase (PYD3) (1):
LOC100792563

Nucleotide metabolism > pyrimidines > catabolism > alanine aminotransferase (PYD4) (6):
- LOC100804017 (alanine--glyoxylate aminotransferase 2 homolog 1, mitochondrial)
- LOC100819821 (alanine--glyoxylate aminotransferase 2 homolog 1, mitochondrial)
- LOC100170738 (alanine--glyoxylate aminotransferase 2 homolog 3, mitochondrial)
- LOC100797583 (alanine--glyoxylate aminotransferase 2 homolog 3, mitochondrial)
- LOC100780526 (alanine--glyoxylate aminotransferase 2 homolog 1, mitochondrial)
- LOC100170733 (alanine--glyoxylate aminotransferase 2 homolog 2, mitochondrial)

Nucleotide metabolism > pyrimidines > catabolism > pseudouridine catabolic pathway (2):
LOC100795266, LOC100801351
